(R)-pantothenate biosynthesis in Mobiluncus curtisii ATCC 43063

Class: Cofactor biosynthesis. Proteins placed by automatic annotation (unreviewed entries).

Sub-pathway: (R)-pantoate from 3-methyl-2-oxobutanoate
Step 1 of 2: 3-methyl-2-oxobutanoate hydroxymethyltransferase (EC 2.1.2.11). Genes: panB (HMPREF0573_10036, D6ZI06)
  (6R)-5,10-methylene-5,6,7,8-tetrahydrofolate + 3-methyl-2-oxobutanoate + H2O = 2-dehydropantoate + (6S)-5,6,7,8-tetrahydrofolate [RHEA:11824]

Sub-pathway: (R)-pantothenate from (R)-pantoate and beta-alanine
Step 1 of 1: pantoate--beta-alanine ligase (AMP-forming) (EC 6.3.2.1). Genes: panC (HMPREF0573_10507, D6ZJC7)
  (R)-pantoate + beta-alanine + ATP = (R)-pantothenate + AMP + diphosphate + H(+) [RHEA:10912]
